# HSF5
Organism: Homo sapiens
Evidence: text mining, prediction, high-throughput screens or automatic expansion of pathway diagrams; not curated as such by hand
Identifier: Q4G112
Protein name: Heat shock factor protein 5

Text-mined or predicted regulation:
Transcription factors without a cited paper, each regulates transcription of HSF5: CTCF, EGR1, FOS, GATA3 [PAZAR, DoRothEA confidence D]

Intercellular roles and location: intracellular